Organism: Pseudomonas trivialis. Proteins placed by automatic annotation (unreviewed entries).

Sub-pathway: glycolate from 2-phosphoglycolate
Step 1 of 1: phosphoglycolate phosphatase (EC 3.1.3.18). Genes: AA957_17210 (A0A0H5ATV0)
  2-phosphoglycolate + H2O = glycolate + phosphate [RHEA:14369]

Pathway: glycolate biosynthesis (organic acid metabolism) in Pseudomonas trivialis.
